A KEGG organism pathway
Organism: Rhizobium lentis (Prokaryotes > Bacteria > Alphaproteobacteria > Rhizobium)
Projected from a reference pathway through KEGG orthologs, so not all of it need apply to this organism.

[Reactions]
* Homogentisate => 4-Maleylacetoacetate. Homogentisate + Oxygen <=> 4-Maleylacetoacetate (R02519, EC 1.13.11.5). Catalysed by homogentisate 1,2-dioxygenase: J0663_17695.
* 4-Maleylacetoacetate <=> 4-Fumarylacetoacetate (R03181, EC 5.2.1.2). Catalysed by maleylacetoacetate isomerase: maiA (J0663_17705), maiA (J0663_21645).
* 4-Fumarylacetoacetate => Fumarate + Acetoacetate. Acetoacetate + Fumarate <=> 4-Fumarylacetoacetate + H2O (R01364, EC 3.7.1.2). Catalysed by fumarylacetoacetate (FAA) hydrolase: J0663_17700.
* Lactoyl-CoA => (S)-Lactate. Lactoyl-CoA + Acetate <=> (S)-Lactate + Acetyl-CoA (R05508, EC 2.8.3.1). Catalysed by propionate CoA-transferase: J0663_17535, J0663_30695.
* Acrylonitrile => Acrylamide. Acrylamide <=> Acrylonitrile + H2O (R05379, EC 4.2.1.84). Catalysed by nitrile hydratase subunit alpha: nthA (J0663_01400); nitrile hydratase subunit beta: nthB (J0663_01395).
* Acrylamide => Acrylic acid. Acrylic acid + Ammonia <=> Acrylamide + H2O (R05551, EC 3.5.1.4). Catalysed by amidase: J0663_22425.
* 3-Vinylcatechol => 2-Hydroxy-6-oxoocta-2,4,7-trienoate. 3-Vinylcatechol + Oxygen <=> 2-Hydroxy-6-oxoocta-2,4,7-trienoate (R05404, EC 1.13.11.2). Catalysed by catechol 2,3-dioxygenase: J0663_14955.
* Phenylacetonitrile => 2-Phenylacetamide. Phenylacetonitrile + H2O <=> 2-Phenylacetamide (R07854, EC 4.2.1.84). Catalysed by nitrile hydratase subunit alpha: nthA; nitrile hydratase subunit beta: nthB.
* 2-Phenylacetamide => Phenylacetic acid. 2-Phenylacetamide + H2O <=> Phenylacetic acid + Ammonia (R02540, EC 3.5.1.4). Catalysed by amidase: J0663_22425.
* Phenylacetonitrile => Phenylacetic acid. Phenylacetonitrile + 2 H2O <=> Phenylacetic acid + Ammonia (R07855, EC 3.5.5.1). Catalysed by nitrilase: J0663_30315.

Name of this pathway: Styrene degradation - Rhizobium lentis
KEGG pathway rln00643
Class: Metabolism > Xenobiotics biodegradation and metabolism
